Amino acid metabolism > biosynthesis > aspartate family > aspartate-derived amino acids > lysine
Magnolia biondii, MapMan bin assignment (PLAZA 5.0)

Identifier: 4.1.2.2.3
Parent bin: Amino acid metabolism > biosynthesis > aspartate family > aspartate-derived amino acids
Child terms with annotated genes: Amino acid metabolism > biosynthesis > aspartate family > aspartate-derived amino acids > lysine > hydroxy-tetrahydrodihydrodipicolinate synthase (2); Amino acid metabolism > biosynthesis > aspartate family > aspartate-derived amino acids > lysine > hydroxy-tetrahydrodihydrodipicolinate reductase (2); Amino acid metabolism > biosynthesis > aspartate family > aspartate-derived amino acids > lysine > LL-diaminopimelate aminotransferase (1); Amino acid metabolism > biosynthesis > aspartate family > aspartate-derived amino acids > lysine > diaminopimelate decarboxylase (1)

Amino acid metabolism > biosynthesis > aspartate family > aspartate-derived amino acids > lysine > hydroxy-tetrahydrodihydrodipicolinate synthase (2):
MBI04_g32260_MAGBIO, MBI14_g08025_MAGBIO

Amino acid metabolism > biosynthesis > aspartate family > aspartate-derived amino acids > lysine > hydroxy-tetrahydrodihydrodipicolinate reductase (2):
- MBI01_g38182_MAGBIO
- MBI18_g24142_MAGBIO

Amino acid metabolism > biosynthesis > aspartate family > aspartate-derived amino acids > lysine > LL-diaminopimelate aminotransferase (1):
- MBI16_g26385_MAGBIO

Amino acid metabolism > biosynthesis > aspartate family > aspartate-derived amino acids > lysine > diaminopimelate decarboxylase (1):
MBI16_g07876_MAGBIO
